Galactose metabolism in Leishmania infantum

Class: Carbohydrate metabolism. Proteins placed by automatic annotation (unreviewed entries).

Member: UDP-glucose 4-epimerase (EC 5.1.3.2). Genes: LINJ_33_2430 (E9AHP8)
  UDP-alpha-D-glucose = UDP-alpha-D-galactose [RHEA:22168]
